Organism: Manihot esculenta
Source: MapMan bin assignment (MapMan store resource 540)

Component (1):
LOC110599692

Component MBD1/4 (1):
- LOC110615206 (methyl-CpG-binding domain-containing protein 4)

Component MBD2 (1):
- LOC110602536 (methyl-CpG-binding domain-containing protein 2)

Component SANT (5):
LOC110602270, LOC110612228, LOC110614824, LOC110621151, LOC110621986

MapMan bin: Chromatin organisation > post-translational histone modification > histone acetylation > HD1-type histone deacetylase family > class-I histone deacetylase activities > HHP1-HDA6 histone deacetylation complex
Identifier: 12.3.2.3.1.3
Parent bin: Chromatin organisation > post-translational histone modification > histone acetylation > HD1-type histone deacetylase family > class-I histone deacetylase activities
Child terms with annotated genes: Chromatin organisation > post-translational histone modification > histone acetylation > HD1-type histone deacetylase family > class-I histone deacetylase activities > HHP1-HDA6 histone deacetylation complex > deacetylase component (HDA6) (1); Chromatin organisation > post-translational histone modification > histone acetylation > HD1-type histone deacetylase family > class-I histone deacetylase activities > HHP1-HDA6 histone deacetylation complex > component MBD1/4 (1); Chromatin organisation > post-translational histone modification > histone acetylation > HD1-type histone deacetylase family > class-I histone deacetylase activities > HHP1-HDA6 histone deacetylation complex > component MBD2 (1); Chromatin organisation > post-translational histone modification > histone acetylation > HD1-type histone deacetylase family > class-I histone deacetylase activities > HHP1-HDA6 histone deacetylation complex > component SANT (5)
